Chloroalkane and chloroalkene degradation - Chitinophaga sp. MD30
KEGG pathway chim00625
Organism: Chitinophaga sp. MD30 (Prokaryotes > Bacteria > Bacteroidota > Chitinophaga)
Projected from a reference pathway through KEGG orthologs, so not all of it need apply to this organism.
Class: Metabolism > Xenobiotics biodegradation and metabolism

## Reactions
- Chloroacetaldehyde => Chloroacetic acid. Chloroacetaldehyde + NAD+ + H2O <=> Chloroacetic acid + NADH + H+ (R05286, EC 1.2.1.3). Catalysed by aldehyde dehydrogenase (NAD+): CK934_01045, CK934_03185.
- trans-3-Chloro-2-propene-1-ol => trans-3-Chloroallyl aldehyde. trans-3-Chloro-2-propene-1-ol + NAD+ <=> trans-3-Chloroallyl aldehyde + NADH + H+ (R05233, EC 1.1.1.1). Catalysed by S-(hydroxymethyl)glutathione dehydrogenase / alcohol dehydrogenase: CK934_24115.
- trans-3-Chloroallyl aldehyde => trans-3-Chloroacrylic acid. trans-3-Chloroallyl aldehyde + H2O <=> trans-3-Chloroacrylic acid + 2 H+ (R05237, EC 1.2.1.3). Catalysed by aldehyde dehydrogenase (NAD+): CK934_01045, CK934_03185.
- cis-3-Chloro-2-propene-1-ol => cis-3-Chloroallyl aldehyde. cis-3-Chloro-2-propene-1-ol + NAD+ <=> cis-3-Chloroallyl aldehyde + NADH + H+ (R05234, EC 1.1.1.1). Catalysed by S-(hydroxymethyl)glutathione dehydrogenase / alcohol dehydrogenase: CK934_24115.
- cis-3-Chloroallyl aldehyde => cis-3-Chloroacrylic acid. cis-3-Chloroallyl aldehyde + H2O <=> cis-3-Chloroacrylic acid + 2 H+ (R05238, EC 1.2.1.3). Catalysed by aldehyde dehydrogenase (NAD+): CK934_01045, CK934_03185.
